Organism: Shigella boydii CDC 3083-94. Proteins placed by automatic annotation (unreviewed entries).

Sub-pathway: glycerone phosphate from sn-glycerol 3-phosphate (anaerobic route)
Step 1 of 1: glycerol-3-phosphate dehydrogenase (EC 1.1.5.3). Genes: glpA (SbBS512_E2623, B2TW32)
  a quinone + sn-glycerol 3-phosphate = dihydroxyacetone phosphate + a quinol [RHEA:18977]

Pathway: glycerol degradation via glycerol kinase pathway (polyol metabolism) in Shigella boydii CDC 3083-94.
